Gut microbiome atlas model msp_1087, a genome-scale metabolic model of unclassified Mailhella (metagenomic species pangenome msp_1087): subsystems with one or two reactions
The model file names no subsystems; reactions are grouped by the subsystem or pathway that their identifiers have in BiGG, VMH, KEGG or MetaCyc, so a group may be only a fragment of its pathway.

(aminomethyl)phosphonate degradation
- H2O + PPi -> 2 Phosphate + 2 H+ in the cytosol. Pyrophosphate phosphohydrolase (EC 3.6.1.1), no gene assigned.

pyruvate fermentation to acetate and lactate I
- NAD + CoA + Pyruvate -> NADH + CO2 + Acetyl-CoA in the cytosol. pyruvate:NAD+ 2-oxidoreductase (CoA-acetylating) (EC 1.2.4.1, 1.8.1.4, 2.3.1.12, 1.2.1.51), no gene assigned.

superoxide radicals degradation
- 2 O2- -> O2 + H2O2 in the cytosol. Superoxide:superoxide oxidoreductase (EC 1.15.1.1), no gene assigned.

Pentose and glucuronate interconversions
- UTP + Glucose-1-phosphate <-> PPi + UDP-glucose in the cytosol. UTP:alpha-D-glucose-1-phosphate uridylyltransferase (EC 2.7.7.9), no gene assigned.
- H2O + 2 NAD + UDP-glucose -> 2 NADH + 3 H+ + UDPglucuronate in the cytosol. UDPglucose:NAD+ oxidoreductase (EC 1.1.1.22), no gene assigned.

Taurine and hypotaurine metabolism
- ADP + Acetylphosphate -> ATP + Acetate + H+ in the cytosol. ATP:acetate phosphotransferase (EC 2.7.2.1, 2.7.2.15), no gene assigned.
- H+ + Taurine + (5-L-Glutamyl)-peptide <-> 5-Glutamyl-taurine + Peptide in the cytosol. (5-Glutamyl)-peptide:amino-acid 5-glutamyltransferase (EC 2.3.2.2), no gene assigned.

D-Alanine metabolism
- L-Alanine <-> D-Alanine in the cytosol. L-Alanine racemase (EC 5.1.1.1), no gene assigned.
- ATP + 2 D-Alanine -> ADP + Phosphate + H+ + Ala-Ala in the cytosol. D-AlanineD-Alanine ligase (ADP-forming) (EC 6.3.2.4), no gene assigned.

superpathway of chorismate metabolism
- H2O + GTP -> Formate + H+ + 7,8-Dihydroneopterin 3'-triphosphate in the cytosol. GTP 7,8-8,9-dihydrolase (EC 3.5.4.16), no gene assigned.

S-methyl-5-thio-alpha-D-ribose 1-phosphate degradation II
- MTTL + O-Acetyl-L-homoserine -> Acetate + L-Methionine + H+ in the cytosol. O-Acetyl-L-homoserine acetate-lyase (adding methanethiol) (EC 2.5.1.49, 4.2.99.10), no gene assigned.

choline-O-sulfate degradation
- H2O + Choline sulfate -> Sulfate + H+ + Choline in the cytosol. Choline sulfate sulfohydrolase (EC 3.1.6.6), no gene assigned.

Carbon fixation in photosynthetic organisms
- D-fructose-6-phosphate + Glyceraldehyde3-phosphate <-> D-Xylulose5-phosphate + D-Erythrose4-phosphate in the cytosol. D-Fructose 6-phosphate:D-glyceraldehyde-3-phosphate glycolaldehyde (EC 2.2.1.1), no gene assigned.
- Sedoheptulose 1,7-bisphosphate <-> Glycerone-phosphate + D-Erythrose4-phosphate in the cytosol. Sedoheptulose 1,7-bisphosphate D-glyceraldehyde-3-phosphate-lyase (EC 4.1.2.13), no gene assigned.

Benzoate degradation
- NADPH + O2 + 2 H+ + 4-Hydroxybenzoate -> H2O + NADP + CO2 + Quinol in the cytosol. 4-hydroxybenzoate,NADPH:oxygen oxidoreductase (1-hydroxylating, (EC 1.14.13.64), no gene assigned.
- H+ + 4-Carboxymuconolactone <-> CO2 + 3-oxoadipate-enol-lactone in the cytosol. 4-Carboxymuconolactone carboxy-lyase (EC 4.1.1.44), no gene assigned.

Synthesis and degradation of ketone bodies
- HMG-CoA <-> Acetyl-CoA + Acetoacetate in the cytosol. (S)-3-Hydroxy-3-methylglutaryl-CoA acetoacetate-lyase (EC 4.1.3.4), no gene assigned.

superpathway of (Kdo)2-lipid A biosynthesis
- D-Arabinose5-phosphate <-> D-Ribulose5-phosphate in the cytosol. D-Arabinose-5-phosphate ketol-isomerase (EC 5.3.1.13), no gene assigned.

Vitamin B6 metabolism
- NADPH + H+ + Pyridoxal -> NADP + Pyridoxol in the cytosol. Pyridoxine:NADP+ 4-oxidoreductase (EC 1.1.1.65), no gene assigned.
- L-Glutamine + Glyceraldehyde3-phosphate + D-Ribulose5-phosphate -> 3 H2O + Phosphate + Pyridoxal phosphate + L-Glutamate + 2 H+ in the cytosol. rxn05144, no gene assigned.

sedoheptulose bisphosphate bypass
- ATP + Sedoheptulose7-phosphate -> ADP + Sedoheptulose 1,7-bisphosphate in the cytosol. ATP:Sedoheptulose 7-phosphate 1-phosphotransferase (EC 2.7.1.11), no gene assigned.

Lysine degradation
- NADP + L-Pipecolate <-> NADPH + H+ + delta1-Piperideine-2-carboxylate in the cytosol. L-Pipecolate:NADP+ 2-oxidoreductase (EC 1.5.1.1, 1.5.1.21), no gene assigned.
- Glycine + 4-Trimethylammoniobutanal <-> 3-Hydroxy-N6,N6,N6-trimethyl-L-lysine in the cytosol. 5,10-Methylenetetrahydrofolate:glycine hydroxymethyltransferase (EC 2.1.2.1, 4.1.2.-), no gene assigned.

L-lysine biosynthesis I
- Pyruvate + L-Aspartate4-semialdehyde -> 2 H2O + H+ + Dihydrodipicolinate in the cytosol. L-Aspartate-4-semialdehyde hydro-lyase (adding pyruvate and (EC 4.2.1.52), no gene assigned.

Fructose and mannose metabolism
- D-fructose-1-phosphate -> Glycerone-phosphate + D-Glyceraldehyde in the cytosol. D-Fructose 1-phosphate D-glyceraldehyde-3-phosphate-lyase (EC 4.1.2.13), no gene assigned.
- NADPH + H+ + GDP-4-dehydro-D-rhamnose -> NADP + GDP-L-fucose in the cytosol. GDP-L-fucose:NADP+ 4-oxidoreductase (3,5-epimerizing) (EC 1.1.1.271), no gene assigned.

Tyrosine metabolism
- ATP + CoA + H+ + 4-Hydroxyphenylacetate -> PPi + AMP + 4-Hydroxyphenylacetyl-CoA in the cytosol. 4-Hydroxyphenylacetate:CoA ligase (AMP-forming) (EC 6.2.1.30, 6.2.1.-), no gene assigned.
- NADH + H+ + 3,4-Dihydroxymandelaldehyde -> NAD + 3,4-Dihydroxyphenylethyleneglycol in the cytosol. 3,4-Dihydroxyphenylethyleneglycol:NAD+ oxidoreductase (EC 1.1.1.1), no gene assigned.

Biotin metabolism
- ATP + CO2 + 7-8-Diaminononanoate -> ADP + Phosphate + 3 H+ + Dethiobiotin in the cytosol. 7,8-Diaminononanoate:carbon-dioxide cyclo-ligase (EC 6.3.3.3), no gene assigned.
- 7-8-Diaminononanoate + S-Adenosyl-4-methylthio-2-oxobutanoate -> S-Adenosyl-L-methionine + 8-Amino-7-oxononanoate in the cytosol. S-Adenosyl-L-methionine:8-amino-7-oxononanoate aminotransferase (EC 2.6.1.62), no gene assigned.

superpathway of seleno-compound metabolism
- O-Acetyl-L-serine + Selenide <-> Acetate + H+ + Selenocysteine in the cytosol. O3-Acetyl-L-serine acetate-lyase (adding hydrogen sulfide) (EC 2.5.1.47), no gene assigned.

arachidonate metabolites biosynthesis
- H2O + Leukotriene C4 <-> L-Glutamate + LTD4 in the cytosol. (5-Glutamyl)-peptide:amino-acid 5-glutamyltransferase (EC 2.3.2.2), no gene assigned.

D-Arginine and D-ornithine metabolism
- H2O + NADP + 2,4-Diaminopentanoate <-> NADPH + NH3 + H+ + 2-Amino-4-oxopentanoate in the cytosol. D-threo-2,4-diaminopentanoate:NADP+ oxidoreductase(phosphorylating) (EC 1.2.1.12, 1.4.1.12), no gene assigned.

Butirosin and neomycin biosynthesis
- NADPH + FMN + H+ -> NADP + FMNH2 in the cytosol. FMNH2:NADP+ oxidoreductase (EC 1.5.1.29), no gene assigned.

Biosynthesis of ansamycins
- ribose-5-phosphate + Aminofructose 6-phosphate -> Sedoheptulose7-phosphate + Iminoerythrose 4-phosphate in the cytosol. sedoheptulose-7-phosphate:D-glyceraldehyde-3-phosphate (EC 2.2.1.1), no gene assigned.

Bisphenol degradation
- Acetate + Quinol -> H2O + 4-Hydroxyphenylacetate in the cytosol. aryl-ester hydrolase (EC 3.1.1.2), no gene assigned.

Naphthalene degradation
- NADH + H+ + 1-Naphthaldehyde -> NAD + 1-Naphthalenemethanol in the cytosol. alcohol:NAD+ oxidoreductase (EC 1.1.1.1), no gene assigned.
- NADH + H+ + 2-Naphthaldehyde -> NAD + (2-Naphthyl)methanol in the cytosol. alcohol:NAD+ oxidoreductase (EC 1.1.1.1), no gene assigned.

colanic acid building blocks biosynthesis
- GDP-4-dehydro-D-rhamnose <-> GDP-4-keto-6-L-deoxygalactose in the cytosol. rxn04865 (EC 1.1.1.271), no gene assigned.

adenosylcobalamin biosynthesis II (aerobic)
- S-Adenosyl-homocysteine + H+ + Precorrin 2 -> S-Adenosyl-L-methionine + Precorrin 1 in the cytosol. S-adenosyl-L-methionine:precorrin-1 C-methyltransferase (EC 2.1.1.107), no gene assigned.
- S-Adenosyl-homocysteine + H+ + Precorrin 1 -> S-Adenosyl-L-methionine + UroporphyrinogenIII in the cytosol. S-adenosyl-L-methionine:uroporphyrinogen-III C-methyltransferase (EC 2.1.1.107), no gene assigned.

long-chain fatty acid activation
- ATP + CoA + H+ + Myristic acid -> PPi + AMP + Myristoyl-CoA in the cytosol. fatty-acid--CoA ligase (tetradecanoate) (EC 6.2.1.3), no gene assigned.

Fatty Acid Degradation
- NADH + H+ + RCHO -> NAD + 1-Alcohol in the cytosol. primary_alcohol:NAD+ oxidoreductase (EC 1.1.1.1, 1.1.1.71), no gene assigned.
- NAD + Reduced rubredoxin <-> NADH + H+ + Oxidized rubredoxin in the cytosol. Rubredoxin:NAD+ oxidoreductase (EC 1.18.1.1, 1.18.1.4), no gene assigned.

hydrogen oxidation II (aerobic, NAD)
- NAD + H2 -> NADH + H+ in the cytosol. Hydrogen:NAD+ oxidoreductase (EC 1.12.1.2), no gene assigned.

N-Glycan biosynthesis
- GDP-mannose + Dolichyl phosphate <-> GDP + Dolichyl phosphate D-mannose in the cytosol. GDPmannose:dolichyl-phosphate O-beta-D-mannosyltransferase (EC 2.4.1.83), no gene assigned.

Ether lipid metabolism
- Acyl-CoA + 1-Alkyl-sn-glycero-3-phosphate -> CoA + 2-Acyl-1-alkyl-sn-glycero-3-phosphate in the cytosol. Acetyl-CoA:1-alkyl-sn-glycero-3-phosphate 2-O-acetyltransferase (EC 2.3.1.51), no gene assigned.

Glycosphingolipid biosynthesis - ganglio series
- H2O + GM2 -> N-Acetyl-D-chondrosamine + GM3 in the cytosol. N-Acetyl-D-galactosaminyl-(N-acetylneuraminyl)-D-galactosyl-D- (EC 3.2.1.52), no gene assigned.

Sphingolipid metabolism
- H2O + Sulfatide -> Sulfate + H+ + Cerebroside in the cytosol. Sulfatide sulfohydrolase (EC 3.1.6.1, 3.1.6.8), no gene assigned.

arsenate detoxification I (glutaredoxin)
- S-Adenosyl-L-methionine + Methylarsonite <-> S-Adenosyl-homocysteine + 2 H+ + Cacodylate in the cytosol. S-adenosyl-L-methionine:methylarsonite As-methyltransferase (EC 2.1.1.137), no gene assigned.

Penicillin and cephalosporin biosynthesis
- H2O + Penam -> H+ + Penicilloic acid in the cytosol. Penicillin hydrolase (EC 3.5.2.6), no gene assigned.

hydrogen oxidation III (anaerobic, NADP)
- NADP + H2 -> NADPH + H+ in the cytosol. hydrogen:NADP+ oxidoreductase (EC 1.12.1.2), no gene assigned.

UREA CYCLE
- 2 ATP + NH3 + H2CO3 -> 2 ADP + Phosphate + H+ + Carbamoylphosphate in the cytosol. rxn07456 (EC 6.3.5.5), no gene assigned.

Ascorbate and aldarate metabolism
- H2O + L-Galactose 1-phosphate -> Phosphate + H+ + L-Galactose in the cytosol. rxn07489 (EC 3.1.3.-), no gene assigned.

heptadecane biosynthesis
- ATP + H+ + ocdca + ACP <-> PPi + AMP + Octadecanoyl-ACP in the cytosol. acyl-[acyl-carrier-protein] synthetase  (n-C18:0) (EC 6.2.1.20), no gene assigned.

9-decynoate biosynthesis
- ATP + H+ + Decanoate + ACP <-> PPi + AMP + Decanoyl-ACP in the cytosol. acyl-[acyl-carrier-protein] synthetase  (n-C10:0) (EC 6.2.1.20), no gene assigned.

superpathway of cytosolic glycolysis (plants), pyruvate dehydrogenase and TCA cycle
- NAD + CoA + 2-Oxoglutarate -> NADH + CO2 + Succinyl-CoA in the cytosol. 2-Oxogluterate dehydrogenase (EC 1.2.4.2, 1.8.1.4, 2.3.1.61), no gene assigned.

superpathway of fatty acid biosynthesis II (plant)
- NADH + H+ + (2E)-Hexadecenoyl-[acp] -> NAD + Palmitoyl-ACP in the cytosol. enoyl-[acyl-carrier-protein] reductase (NADH) (n-C16:0) (EC 1.3.1.9), no gene assigned.

palmitate biosynthesis I (animals and fungi)
- NADPH + H+ + (2E)-Hexadecenoyl-[acp] -> NADP + Palmitoyl-ACP in the cytosol. enoyl-[acyl-carrier-protein] reductase (NADPH) (n-C16:0) (EC 1.3.1.10), no gene assigned.

superpathway of branched chain amino acid biosynthesis
- NADPH + H+ + 2-Aceto-2-hydroxybutanoate -> NADP + 2,3-Dihydroxy-3-methylvalerate in the cytosol. ketol-acid reductoisomerase (2-Acetolactate) (EC 1.1.1.86), no gene assigned.

superpathway of methylglyoxal degradation
- D-Lactate + Ubiquinone-8 -> Pyruvate + Ubiquinol-8 in the cytosol. D-lactate dehydrogenase (EC 1.1.2.4), no gene assigned.

spermine and spermidine degradation I
- Acetyl-CoA + Spermidine -> CoA + H+ + N1-Acetylspermidine in the cytosol. Spermidine acetyltransferase (EC 2.3.1.57), no gene assigned.

superpathway of phospholipid biosynthesis I (bacteria)
- Glycerol-3-phosphate + strcoa -> CoA + 1-octadecanoyl-sn-glycerol 3-phosphate in the cytosol. stearoyl-glycerol-3-phosphate O-acyltransferase (EC 2.3.1.15), no gene assigned.

Selenocompound metabolism
- 3 NADPH + 3 H+ + Selenite -> 3 H2O + 3 NADP + Selenide in the cytosol. Hydrogen selenide:NADP+ oxidoreductase (EC 1.8.1.-), no gene assigned.

Arachidonic acid metabolism
- Leukotriene C4 + Amino acid <-> LTD4 + 5-L-Glutamyl amino acid in the cytosol. (5-Glutamyl)-peptide:amino-acid 5-glutamyltransferase (EC 2.3.2.2), no gene assigned.

Drug metabolism - cytochrome P450
- H2O + Monoethylglycinexylidide <-> H+ + 2,6-DMA + N-Ethylglycine in the cytosol. Monoethylglycinexylidide amidohydrolase (EC 3.1.1.1), no gene assigned.

Chloroalkane and chloroalkene degradation
- NAD + trans-3-Chloro-2-propene-1-ol <-> NADH + H+ + 3-Chloroallyl aldehyde in the cytosol. trans-3-Chloro-2-propene-1-ol:NAD+ oxidoreductase (EC 1.1.1.1), no gene assigned.
- NAD + cis-3-Chloro-2-propene-1-ol <-> NADH + H+ + cis-3-Chloroallyl aldehyde in the cytosol. cis-3-Chloro-2-propene-1-ol:NAD+ oxidoreductase (EC 1.1.1.1), no gene assigned.

ATP biosynthesis
- ADP [cytosol] + Phosphate [cytosol] + 4 H+ [extracellularC] -> H2O [cytosol] + ATP [cytosol] + 3 H+ [cytosol]. ATP synthase (four protons for one ATP) (periplasm) (EC 3.6.3.14, 7.1.2.2), no gene assigned.

L-leucine degradation I
- ADP + Phosphate + Isovaleryl-CoA -> ATP + CoA + Isovaleric acid in the cytosol. 4-Methyl-2-oxopentanoate:NAD+ oxidoreductase (EC 1.2.1.25), no gene assigned.